One subsystem of AGORA2 Campylobacter ureolyticus CIT007, a genome-scale metabolic model of Campylobacter ureolyticus CIT007, version 2.01: 13 reactions and 6 genes.

- Glyceraldehyde 3-phosphate + proton + Pyruvate => Carbon dioxide + 1-deoxy-D-xylulose 5-phosphate in the cytosol. 1-deoxy-D-xylulose 5-phosphate synthase (EC 4.1.3.37), encoded by Campylobacter_ureolyticus_CIT007__.RAST.CDS.456.
- 1-deoxy-D-xylulose 5-phosphate + proton + Nicotinamide adenine dinucleotide phosphate - reduced <=> 2-C-methyl-D-erythritol 4-phosphate + Nicotinamide adenine dinucleotide phosphate in the cytosol. 1-deoxy-D-xylulose reductoisomerase, reversible (EC 1.1.1.267), encoded by Campylobacter_ureolyticus_CIT007__.RAST.CDS.1048.
- 2-C-methyl-D-erythritol 4-phosphate + CTP + proton => 4-(cytidine 5-diphospho)-2-C-methyl-D-erythritol + Diphosphate in the cytosol. 2-C-methyl-D-erythritol 4-phosphate cytidylyltransferase (EC 2.7.7.60), encoded by Campylobacter_ureolyticus_CIT007__.RAST.CDS.519.
- 4-(cytidine 5-diphospho)-2-C-methyl-D-erythritol + ATP => 2-phospho-4-(cytidine 5-diphospho)-2-C-methyl-D-erythritol + ADP + proton in the cytosol. 4-(cytidine 5-diphospho)-2-C-methyl-D-erythritol kinase (EC 2.7.1.148), encoded by Campylobacter_ureolyticus_CIT007__.RAST.CDS.552.
- 2-phospho-4-(cytidine 5-diphospho)-2-C-methyl-D-erythritol => 2-C-methyl-D-erythritol 2,4-cyclodiphosphate + CMP in the cytosol. 2-C-methyl-D-erythritol 2,4-cyclodiphosphate synthase (EC 4.6.1.12), encoded by Campylobacter_ureolyticus_CIT007__.RAST.CDS.519.
- 2-C-methyl-D-erythritol 2,4-cyclodiphosphate + Nicotinamide adenine dinucleotide - reduced => 1-hydroxy-2-methyl-2-(E)-butenyl 4-diphosphate + Water + Nicotinamide adenine dinucleotide in the cytosol. 2C-methyl-D-erythritol 2,4 cyclodiphosphate dehydratase (EC 1.17.7.1), encoded by Campylobacter_ureolyticus_CIT007__.RAST.CDS.204.
- 1-hydroxy-2-methyl-2-(E)-butenyl 4-diphosphate + proton + Nicotinamide adenine dinucleotide - reduced => Dimethylallyl diphosphate + Water + Nicotinamide adenine dinucleotide in the cytosol. 1-hydroxy-2-methyl-2-(E)-butenyl 4-diphosphate reductase (dmpp) (EC 1.17.1.2), encoded by Campylobacter_ureolyticus_CIT007__.RAST.CDS.121.
- 1-hydroxy-2-methyl-2-(E)-butenyl 4-diphosphate + proton + Nicotinamide adenine dinucleotide phosphate - reduced <=> Dimethylallyl diphosphate + Water + Nicotinamide adenine dinucleotide phosphate in the cytosol. 4-hydroxy-3-methylbut-2-enyl diphosphate reductase (NADP), reversible (EC 1.17.1.2), encoded by Campylobacter_ureolyticus_CIT007__.RAST.CDS.121.
- 1-hydroxy-2-methyl-2-(E)-butenyl 4-diphosphate + proton + Nicotinamide adenine dinucleotide - reduced => Water + Isopentenyl diphosphate + Nicotinamide adenine dinucleotide in the cytosol. 1-hydroxy-2-methyl-2-(E)-butenyl 4-diphosphate reductase (ipdp) (EC 1.17.1.2), encoded by Campylobacter_ureolyticus_CIT007__.RAST.CDS.121.
- all-trans-Heptaprenyl diphosphate + Isopentenyl diphosphate => all-trans-Octaprenyl diphosphate + Diphosphate in the cytosol. all-trans-Heptaprenyltransferase (EC 2.5.1.90), no gene assigned.
- all-trans-Hexaprenyl diphosphate + Isopentenyl diphosphate => all-trans-Heptaprenyl diphosphate + Diphosphate in the cytosol. trans-hexaprenyltranstransferase (EC 2.5.1.30), no gene assigned.
- Farnesyl diphosphate + 3 Isopentenyl diphosphate => all-trans-Hexaprenyl diphosphate + 3 Diphosphate in the cytosol. Hexaprenyl-pyrophosphate-synthase (EC 2.5.1.83), no gene assigned.
- 1-hydroxy-2-methyl-2-(E)-butenyl 4-diphosphate + proton + Nicotinamide adenine dinucleotide phosphate - reduced => Water + Isopentenyl diphosphate + Nicotinamide adenine dinucleotide phosphate in the cytosol. isopentenyl-diphosphateNAD(P)+ oxidoreductase (EC 1.17.1.2), encoded by Campylobacter_ureolyticus_CIT007__.RAST.CDS.121.

Subsystem: Terpenoid backbone biosynthesis